PIP1-2
Organism: Oryza sativa Japonica Group
Protein name: Probable aquaporin PIP1-2

Ligands in cell-cell communication lists:
1. Os06g0104300: listed by PlantPhoneDB; from orthologs
2. Os08g0318500: listed by PlantPhoneDB; from orthologs
3. Os08g0529800: listed by PlantPhoneDB; from orthologs
4. Os09g0494200: listed by PlantPhoneDB; from orthologs
5. Q8S213: listed by PlantPhoneDB; from orthologs